Organism: Rosistilla carotiformis. Proteins placed by automatic annotation (unreviewed entries).

Sub-pathway: lipid IV(A) from (3R)-3-hydroxytetradecanoyl-[acyl-carrier-protein] and UDP-N-acetyl-alpha-D-glucosamine
Step 2 of 6: UDP-3-O-acyl-N-acetylglucosamine deacetylase (EC 3.5.1.108). Genes: lpxC (Poly24_51400, A0A518K0S7)
  a UDP-3-O-[(3R)-3-hydroxyacyl]-N-acetyl-alpha-D-glucosamine + H2O = a UDP-3-O-[(3R)-3-hydroxyacyl]-alpha-D-glucosamine + acetate [RHEA:67816]
Step 6 of 6: tetraacyldisaccharide 4'-kinase (EC 2.7.1.130). Genes: lpxK (Poly24_10200, A0A518JP53)
  a lipid A disaccharide + ATP = a lipid IVA + ADP + H(+) [RHEA:67840]

Pathway: lipid IV(A) biosynthesis (glycolipid biosynthesis) in Rosistilla carotiformis.
